Path2Models BMID000000142359: Lysine degradation
Organism: Fervidicoccus fontis (strain DSM 19380 / VKM B-2539 / Kam940)
2 reactions and 3 genes.
The model assigns no subsystems; reactions are grouped by the KEGG pathway of their KEGG reaction, so a group may be only a fragment of its pathway. Arrows are two-way because the pipeline did not curate directions.

reaction | equation | compartment | EC | gene rule | PMID
Acetyl-CoA:acetyl-CoA C-acetyltransferase | CoA + acetoacetyl-CoA(4-) <-> 2 acetyl-CoA(4-) | intracellular | 2.3.1.16, 2.3.1.9 | FFONT_RS01570 [FFONT_0320] or FFONT_RS02985 [FFONT_0606] | -
L-2-aminoadipate:2-oxoglutarate aminotransferase | 2-oxoglutarate + L-2-aminoadipate <-> 2-oxoadipate(2-) + L-glutamate | intracellular | 2.6.1.39 | FFONT_RS04630 [FFONT_0935] | -